Organism: Klebsiella pneumoniae subsp. ozaenae. Proteins placed by automatic annotation (unreviewed entries).

Sub-pathway: phosphatidylglycerol from CDP-diacylglycerol
Step 1 of 2: CDP-diacylglycerol--glycerol-3-phosphate 1-phosphatidyltransferase (EC 2.7.8.5). Genes: pgsA (NCTC5050_05002, A0A377ZDH9)
  a CDP-1,2-diacyl-sn-glycerol + sn-glycerol 3-phosphate = a 1,2-diacyl-sn-glycero-3-phospho-(1'-sn-glycero-3'-phosphate) + CMP + H(+) [RHEA:12593]
Step 2 of 2: phosphatidylglycerophosphatase (EC 3.1.3.27). Genes: pgpA (NCTC5050_06192, A0A378BX17)
  a 1,2-diacyl-sn-glycero-3-phospho-(1'-sn-glycero-3'-phosphate) + H2O = a 1,2-diacyl-sn-glycero-3-phospho-(1'-sn-glycerol) + phosphate [RHEA:33751]

Pathway: phosphatidylglycerol biosynthesis (phospholipid metabolism) in Klebsiella pneumoniae subsp. ozaenae.
